CRISPR-Cas system in Desulfarculus baarsii DSM 2075

Genome GCF_000143965.1 (Thermodesulfobacteriota); 9 of 46 orthologous groups present.

- Cas3, CRISPR-Cas type I system-associated endonuclease/helicase Cas3 (COG1203): DEBA_RS08295 (WP_013258478.1, 741 aa)
- Csm3, CRISPR-Cas system type III CSM-effector complex subunit Csm3, RAMP superfamily Cas7 group (COG1337): DEBA_RS06750 (WP_013258173.1, 827 aa), DEBA_RS06755 (WP_013258174.1, 547 aa), DEBA_RS08440 (WP_013258508.1, 662 aa), DEBA_RS08445 (WP_013258509.1, 469 aa), DEBA_RS17690 (WP_013258176.1, 569 aa)
- Cas2, CRISPR/Cas system-associated endoribonuclease Cas2 (COG1343): DEBA_RS08325 (WP_013258484.1, 96 aa), DEBA_RS08465 (WP_013258513.1, 95 aa)
- Cas10, CRISPR/Cas system-associated protein Cas10, large subunit of type III CRISPR-Cas systems, contains HD superfamily nuclease domain (COG1353): DEBA_RS06745 (WP_013258172.1, 616 aa), DEBA_RS08455 (WP_013258511.1, 551 aa)
- Cas4, CRISPR/Cas system-associated exonuclease Cas4, RecB family (COG1468): DEBA_RS08315 (WP_013258482.1, 213 aa)
- Cas1, CRISPR-Cas system-associated integrase Cas1 (COG1518): DEBA_RS08320 (WP_013258483.1, 344 aa), DEBA_RS08460 (WP_187288522.1, 639 aa)
- Cas7, CRISPR-Cas system type I effector complex subunit Cas7,  RAMP superfamily (COG3649): DEBA_RS08310 (WP_013258481.1, 292 aa)
- Cas8c, CRISPR-Cas system type I-C effector complex large subunit Cas8c (COG5941): DEBA_RS08305 (WP_013258480.1, 598 aa)
- Csx10gr5, CRISPR-Cas system type II-D effector complex subunit Csx10, RAMP superfamily Cas5 group (COG5950): DEBA_RS06750 (WP_013258173.1, 827 aa), DEBA_RS18375 (WP_013258510.1, 620 aa)
Not found in this genome: Csm5 (COG1332), Cmr4 (COG1336), Cmr1 (COG1367), Csm2 (COG1421), Csx1 (COG1517), Csm4 (COG1567), Cas6 (COG1583), Cmr6 (COG1604), Cas5 (COG1688), Cmr3 (COG1769), Cas7 (COG1857), Cas3 (COG2254), Cmr5 (COG3337), Csa3 (COG3415), Cas9 (COG3513), Csm6 (COG4006), Cas4 (COG4343), Cas6a (COG5551), Cas10d (COG5930), Cas12a (COG5931), Cas3f (COG5932), Cas5f (COG5933), Cas6e (COG5934), Cas6f (COG5935), Cas7f (COG5936), Cas8a4 (COG5937), Cas8b1 (COG5938), Cas8b2 (COG5939), Cas8b3 (COG5940), Cas8e (COG5942), Cas8f (COG5943), Cas8g1 (COG5944), Csb1gr7 (COG5945), Csb5gr5 (COG5946), Csc1gr5 (COG5947), Csc2gr7 (COG5948), Cse2gr11 (COG5949)
